Coenzyme A biosynthesis in Methanosarcina mazei Go1

Class: Cofactor biosynthesis. Proteins placed by automatic annotation (unreviewed entries).

Sub-pathway: CoA from (R)-pantothenate
Step 3 of 5: phosphopantothenoylcysteine decarboxylase (EC 4.1.1.36); phosphopantothenate--cysteine ligase (CTP) (EC 6.3.2.5). Genes: coaBC (MM_2283, Q8PUP9)
  N-[(R)-4-phosphopantothenoyl]-L-cysteine + H(+) = (R)-4'-phosphopantetheine + CO2 [RHEA:16793]
  (R)-4'-phosphopantothenate + L-cysteine + CTP = N-[(R)-4-phosphopantothenoyl]-L-cysteine + CMP + diphosphate + H(+) [RHEA:19397]

Not placed at a step:
Member: pantoate kinase (EC 2.7.1.169). Genes: MM_2282 (Q8PUQ0)
  (R)-pantoate + ATP = (R)-4-phosphopantoate + ADP + H(+) [RHEA:28246]
